Lipids in Bradyrhizobium erythrophlei GAS401
Subsystem of EMBL GEMs Bradyrhizobium erythrophlei GAS401, a genome-scale metabolic model of Bradyrhizobium erythrophlei GAS401. It holds 6 reactions and 5 genes.
The model file names no subsystems; reactions are grouped by the subsystem or pathway that their identifiers have in BiGG, VMH, KEGG or MetaCyc, so a group may be only a fragment of its pathway.

reaction | equation | compartment | EC | gene rule | PMID
Acetyl CoA C acyltransferase  decanoyl CoA | Acetyl-CoA + Decanoyl CoA ⇌ 3-Oxododecanoyl-CoA + CoA | cytosol | 2.3.1.16 | WP_072817047.1 | -
Acetyl CoA C acyltransferase  dodecanoyl CoA | Acetyl-CoA + Dodecanoyl CoA n C120CoA ⇌ 3-Oxotetradecanoyl-CoA + CoA | cytosol | - | WP_072817047.1 | -
Acyl CoA dehydrogenase  2 methylbutnoyl CoA | O2 + 2 2-Methylbutanoyl-CoA → 2 H2O + 2 Trans-2-Methylbut-2-enoyl-CoA | cytosol | 1.3.99.2 | WP_072816013.1 or WP_072825521.1 | -
Acyl CoA dehydrogenase  decanoyl CoA | NAD+ + Decanoyl CoA ⇌ Trans-Dec-2-enoyl-CoA + H+ + NADH | cytosol | 1.1.1, 1.3.99.3 | WP_072825521.1 | -
Acyl CoA dehydrogenase  dodecanoyl CoA | NAD+ + Dodecanoyl CoA n C120CoA ⇌ H+ + NADH + Trans Dodec 2 enoyl CoA | cytosol | - | WP_072825521.1 | -
B-ketoacyl synthetase (n-C14:0) | Acetyl-CoA + 17 H+ + 6 Malonyl-CoA + 12 NADPH → 6 CO2 + 7 CoA + 5 H2O + 12 NADP+ + Tetradecanoate (n-C14:0) | cytosol | 2.3.1.41 | WP_072821513.1 and WP_072821754.1 | -